Pyruvate fermentation to lactate in Croceibacterium mercuriale

Class: Fermentation. Proteins placed by automatic annotation (unreviewed entries).

Sub-pathway: (S)-lactate from pyruvate
Step 1 of 1: L-lactate dehydrogenase (EC 1.1.1.27). Genes: ldh (PK98_08915, A0A0B2C2M4)
  (S)-lactate + NAD(+) = pyruvate + NADH + H(+) [RHEA:23444]
